Organism: Aeromonas diversa CDC 2478-85. Proteins placed by automatic annotation (unreviewed entries).

Sub-pathway: sirohydrochlorin from precorrin-2
Step 1 of 1: precorrin-2 dehydrogenase (EC 1.3.1.76). Genes: G114_06747 (N9VBL3)
  precorrin-2 + NAD(+) = sirohydrochlorin + NADH + 2 H(+) [RHEA:15613]

Pathway: siroheme biosynthesis (porphyrin-containing compound metabolism) in Aeromonas diversa CDC 2478-85.
